Protoporphyrin-IX biosynthesis in Nocardia stercoris

Class: Porphyrin-containing compound metabolism. Proteins placed by automatic annotation (unreviewed entries).

Sub-pathway: 5-aminolevulinate from L-glutamyl-tRNA(Glu)
Step 1 of 2: glutamyl-tRNA reductase (EC 1.2.1.70). Genes: hemA (EBN03_19620, A0A3M2L8G2)
  (S)-4-amino-5-oxopentanoate + tRNA(Glu) + NADP(+) = L-glutamyl-tRNA(Glu) + NADPH + H(+) [RHEA:12344]
Step 2 of 2: glutamate-1-semialdehyde 2,1-aminomutase (EC 5.4.3.8). Genes: hemL (EBN03_19665, A0A3M2L1P8)
  (S)-4-amino-5-oxopentanoate = 5-aminolevulinate [RHEA:14265]

Sub-pathway: coproporphyrinogen-III from 5-aminolevulinate
Step 1 of 4: porphobilinogen synthase (EC 4.2.1.24). Genes: hemB (EBN03_19640, A0A3M2KZL2)
  2 5-aminolevulinate = porphobilinogen + 2 H2O + H(+) [RHEA:24064]
Step 4 of 4: uroporphyrinogen decarboxylase (EC 4.1.1.37). Genes: hemE (EBN03_22830, A0A3M2KXU5)
  uroporphyrinogen III + 4 H(+) = coproporphyrinogen III + 4 CO2 [RHEA:19865]
